EMBL GEMs Prochlorothrix hollandica PCC 9006 CALU 1027: Methylglyoxal Metabolism
Organism: Prochlorothrix hollandica PCC 9006 CALU 1027
4 reactions and 6 genes.
The model file names no subsystems; reactions are grouped by the subsystem or pathway that their identifiers have in BiGG, VMH, KEGG or MetaCyc, so a group may be only a fragment of its pathway.

1. Methylglyoxal synthase (MGSA), EC 4.2.3.3
   Dihydroxyacetone phosphate => Methylglyoxal + Phosphate  (cytosol)
   Genes: none (spontaneous)

2. Aldose reductase (methylglyoxal) (ALR2), EC 1.1.1.-
   H+ + Methylglyoxal + NADPH => Acetol + NADP+  (cytosol)
   Genes: WP_017713570.1 or WP_017713688.1

3. Lactoylglutathione lyase (LGTHL), EC 4.4.1.5
   Reduced glutathione + Methylglyoxal => (R)-S-Lactoylglutathione  (cytosol)
   Genes: WP_016925081.1 or WP_044076564.1

4. Hydroxyacylglutathione hydrolase (GLYOX), EC 3.1.2.6
   H2O + (R)-S-Lactoylglutathione => Reduced glutathione + H+ + D-Lactate  (cytosol)
   Genes: WP_016925644.1 or WP_026099303.1